A KEGG organism pathway
Organism: Pituophis catenifer annectens (San Diego gophersnake) (Eukaryotes > Animals > Reptiles > Squamata)
Projected from a reference pathway through KEGG orthologs, so not all of it need apply to this organism.

[Interactions and regulation (reference wiring, genes placed by orthology)]
CRB3 binds PARD6B/PARD6G/PARD6A and PALS1.
PARD6B/PARD6G/PARD6A binds PALS1 and PRKCI/PRKCZ.
PRKCI/PRKCZ binds AMOT/AMOTL1/AMOTL2.
PRKCI/PRKCZ activates LLGL2/LLGL1 by phosphorylation.
AMOT/AMOTL1/AMOTL2 inhibits ARHGAP17.
ARHGAP17 inhibits CDC42 and RAC1.
LLGL2/LLGL1 binds DLG1 and SCRIB.
PALS1 binds MPP4, PATJ and MPDZ.
PATJ binds AMOT/AMOTL1/AMOTL2.
MPDZ binds AMOT/AMOTL1/AMOTL2.
CDC42 activates PARD6B/PARD6G/PARD6A.
PPP2CB group (PPP2CB, PPP2R1A, PPP2R2B, PPP2R2D, PPP2R2C, PPP2R2A) inhibits PRKCI/PRKCZ by dephosphorylation.
NF2/139318701 [NF2] inhibits AMOT/AMOTL1/AMOTL2.
CLDN20 group (CLDN20, CLDN23, CLDN10, CLDN14, CLDN11, CLDN18, CLDN5, CLDN2, CLDN25, CLDN15, CLDN7, CLDN16, 139316711 [CLDN], 139316712 [CLDN], 139318191 [CLDN], 139318770 [CLDN], 139318780 [CLDN], 139318793 [CLDN], 139320511 [CLDN], 139322863 [CLDN], 139325440 [CLDN]) binds CLDN20 group.
CLDN20 group binds TJP3.
TJP3 binds PATJ.
OCLN/139317705 [OCLN] binds OCLN/139317705 [OCLN].
F11R/JAM2/JAM3 binds F11R/JAM2/JAM3.
POPDC1 binds POPDC1.
TJAP1 binds the complex of DLG3 + DLG2.
TIAM1 activates RAC1.
CGN activates GATA4.
CGN inhibits ARHGEF2.
ARHGEF2 activates RHOA/139312876 [RHOA].
RHOA/139312876 [RHOA] activates GATA4.
GATA4 induces expression of CLDN20 group.
NEDD4L ubiquitinates DLG3.
139316018 [MARVELD3] binds 139316018 [MARVELD3].
139316018 [MARVELD3] inhibits MAP3K1.
MAP3K1 activates MAPK9/MAPK8/MAPK10 by phosphorylation.
MAPK9/MAPK8/MAPK10 activates JUN by phosphorylation.
CFTR binds NHERF1.
NHERF1 binds EZR/RDX/MSN.
EZR/RDX/MSN binds ACTG1 group (ACTG1, ACTB, 139324148 [ACTB_G1], 139324157 [ACTB_G1], 139324158 [ACTB_G1]).
CGNL1 inhibits ARHGEF2.
The complex of CDK4 + SYMPK binds CDK4.
The complex of CDK4 + SYMPK activates CCND1.
The complex of CDK4 + SYMPK represses expression of RUNX1.
Calcium cation activates MAP3K5.
MAP3K5 activates MAP2K7.
MAP2K7 activates MAPK9/MAPK8/MAPK10.
MAPK9/MAPK8/MAPK10 activates SRC.
SRC activates OCLN/139317705 [OCLN] by phosphorylation.
PRKCE activates EZR/RDX/MSN by phosphorylation.
PPP2CB group inhibits OCLN/139317705 [OCLN] by dephosphorylation.
CTTN binds ACTR2 group (ACTR2, ACTR3, ARPC5, ARPC5L, ARPC4, ARPC3, ARPC1B, ARPC1A, ARPC2), ACTG1 group and WHAMM/WAS.
CGN binds ARHGEF18.
ARHGEF18 activates RHOA/139312876 [RHOA].
ARHGEF18 binds PATJ.
RHOA/139312876 [RHOA] activates ROCK1/ROCK2.
ROCK1/ROCK2 activates MYL2.
The complex of ACTR2 group + ACTG1 group + WHAMM/WAS binds ACTR2 group.
RAB13 inhibits PRKACA/PRKACB.
PRKACA/PRKACB activates VASP by phosphorylation.
IGSF5 binds IGSF5.
IGSF5 binds MAGI1.
MAGI1 binds SYNPO and ACTN1/ACTN4.
ACTN1/ACTN4 binds MICALL2.
MICALL2 binds RAB8A/RAB8B and RAB13.
PRKCI/PRKCZ binds PARD6B/PARD6G/PARD6A.
PRKCI/PRKCZ activates STK11 by phosphorylation.
STK11 activates PRKAA1 group (PRKAA1, PRKAA2, PRKAB2, PRKAB1, PRKAG1, PRKAG3) by phosphorylation.
STK11 activates ARHGEF18.
PRKAA1 group indirectly activates MYL2 by phosphorylation.
MYL2 activates MYH10 group (MYH10, MYH9, MYL9, MYL12B, 139325218 [MYH9s], 139312776 [MYL6], 139312778 [MYL6]).
ACTG1 group binds SYNPO and ACTN1/ACTN4.
OCEL1/MARVELD2 binds OCEL1/MARVELD2.
OCEL1/MARVELD2 binds TUBA1B group (TUBA1B, TUBA1A, 139312733 [TUBA], 139315380 [TUBA], 139317778 [TUBA], 139318973 [TUBA], 139319025 [TUBA], 139319743 [TUBA], 139319915 [TUBA], 139326052 [TUBA], 139327349 [TUBA]).
TUBA1B group activates CDC42.
CDC42 activates WHAMM/WAS.
WHAMM/WAS binds ACTR2 group and ACTG1 group.
ACTR2 group binds ACTG1 group.
F11R binds F11R.
F11R binds AFDN.
AFDN binds TJP2 and RAP1A.
TJP2 binds RAPGEF2.
F11R binds RAPGEF6 and TJP2.
RAPGEF6 activates RAP1A.

[Genes]
CDK4 (139310716): (RefSeq) cyclin-dependent kinase 4 isoform X1 [K02089; EC 2.7.11.22]
PPP2R1A (139320934): (RefSeq) serine/threonine-protein phosphatase 2A 65 kDa regulatory subunit A alpha isoform [K03456]
PRKACA (139312536): (RefSeq) cAMP-dependent protein kinase catalytic subunit alpha isoform X1 [K04345; EC 2.7.11.11]
PRKACB (139315170): (RefSeq) cAMP-dependent protein kinase catalytic subunit beta [K04345; EC 2.7.11.11]
RAP1A (139315362): Ras-related protein Rap-1A [K04353]
PPP2R2B (139309742): (RefSeq) serine/threonine-protein phosphatase 2A 55 kDa regulatory subunit B beta isoform isoform X1 [K04354]
PPP2R2D (139318067): (RefSeq) serine/threonine-protein phosphatase 2A 55 kDa regulatory subunit B delta isoform isoform X1 [K04354]
PPP2R2C (139320091): (RefSeq) protein phosphatase 2, regulatory subunit B, gamma isoform X1 [K04354]
PPP2R2A (139323081): (RefSeq) serine/threonine-protein phosphatase 2A 55 kDa regulatory subunit B alpha isoform [K04354]
PPP2CB (139313102): (RefSeq) serine\/threonine-protein phosphatase 2A catalytic subunit beta isoform [K04382; EC 3.1.3.16]
RAC1 (139325472): (RefSeq) ras-related C3 botulinum toxin substrate 1 isoform X1 [K04392]
CDC42 (139326110): (RefSeq) cell division control protein 42 homolog isoform X1 [K04393]
MAP3K1 (139311442): (RefSeq) mitogen-activated protein kinase kinase kinase 1 [K04416; EC 2.7.11.25]
MAP3K5 (139308821): (RefSeq) mitogen-activated protein kinase kinase kinase 5 [K04426; EC 2.7.11.25]
MAP2K7 (139312535): (RefSeq) dual specificity mitogen-activated protein kinase kinase 7 [K04431; EC 2.7.12.2]
MAPK9 (139312456): (RefSeq) mitogen-activated protein kinase 9 [K04440; EC 2.7.11.24]
MAPK8 (139316610): (RefSeq) mitogen-activated protein kinase 8 isoform X1 [K04440; EC 2.7.11.24]
MAPK10 (139320656): (RefSeq) mitogen-activated protein kinase 10 isoform X1 [K04440; EC 2.7.11.24]
JUN (139315208): (RefSeq) transcription factor Jun [K04448]
CCND1 (139310940): G1/S-specific cyclin-D1 [K04503]
RHOA (139312369): (RefSeq) transforming protein RhoA [K04513]
139312876: transforming protein RhoA-like [K04513]
ROCK1 (139314753): (RefSeq) rho-associated protein kinase 1 isoform X1 [K04514; EC 2.7.11.39]
CACNA1D (139312295): voltage-dependent calcium channel L type alpha-1D [K04851]
CFTR (139319632): cystic fibrosis transmembrane conductance regulator [K05031; EC 5.6.1.6]
MAGI1 (139312237): atrophin-1 interacting protein 3 (BAI1-associated protein 1) [K05631]
ACTG1 (139312694): (RefSeq) actin, cytoplasmic 2 [K05692]
139324148: actin, cytoplasmic type 5-like [K05692]
139324157: actin-87E-like isoform X1 [K05692]
139324158: actin-87E-like isoform X1 [K05692]
ACTB (139325348): (RefSeq) actin, cytoplasmic 1 [K05692]
ACTN1 (139313152): (RefSeq) alpha-actinin-1 isoform X1 [K05699]
ACTN4 (139321472): (RefSeq) alpha-actinin-4 isoform X1 [K05699]
AFDN (139308770): afadin [K05702]
SRC (139314379): (RefSeq) proto-oncogene tyrosine-protein kinase Src [K05704; EC 2.7.10.2]
TIAM1 (139316710): T-lymphoma invasion and metastasis-inducing protein 1 [K05731]
WAS (139310869): Wiskott-Aldrich syndrome protein [K05747]
ARPC5 (139313810): actin related protein 2/3 complex, subunit 5 [K05754]
ARPC5L (139326734): actin related protein 2/3 complex, subunit 5 [K05754]
ARPC4 (139312185): actin related protein 2/3 complex, subunit 4 [K05755]
ARPC3 (139321729): actin related protein 2/3 complex, subunit 3 [K05756]
ARPC1B (139325082): actin related protein 2/3 complex, subunit 1A/1B [K05757]
ARPC1A (139325532): actin related protein 2/3 complex, subunit 1A/1B [K05757]
ARPC2 (139323671): actin related protein 2/3 complex, subunit 2 [K05758]
RDX (139316246): (RefSeq) radixin isoform X1 [K05762]
MSN (139322826): (RefSeq) moesin [K05763]
PRKCI (139317798): (RefSeq) protein kinase C iota type [K06069; EC 2.7.11.13]
CLDN20 (139308795): (RefSeq) claudin-20 [K06087]
CLDN23 (139311071): (RefSeq) claudin-23 [K06087]
CLDN10 (139316563): (RefSeq) claudin-10 isoform X1 [K06087]
CLDN14 (139316679): (RefSeq) claudin-14 [K06087]
139316711: claudin-8-like [K06087]
139316712: claudin-17-like [K06087]
139318191: claudin-15-like [K06087]
CLDN11 (139318329): (RefSeq) claudin-11 [K06087]
CLDN18 (139318604): (RefSeq) claudin-18 [K06087]
139318770: claudin-3-like [K06087]
139318780: claudin-4-like [K06087]
139318793: claudin-4-like [K06087]
139320511: claudin-22-like [K06087]
CLDN5 (139321672): (RefSeq) claudin-5 [K06087]
CLDN2 (139322605): (RefSeq) claudin-2 [K06087]
139322863: claudin-4-like [K06087]
CLDN25 (139323320): (RefSeq) putative claudin-25 [K06087]
CLDN15 (139324695): (RefSeq) claudin-15 [K06087]
CLDN7 (139324974): (RefSeq) claudin-7 [K06087]
139325440: claudin-34-like [K06087]
CLDN16 (139326024): (RefSeq) LOW QUALITY PROTEIN: claudin-16 [K06087]
OCLN (139311377): occludin [K06088]
139317705: occludin [K06088]
F11R (139322046): junctional adhesion molecule 1 [K06089]
CRB3 (139310956): crumbs 3 [K06090]
PALS1 (139307895): MAGUK p55 subfamily member 5 [K06091]
PATJ (139315204): InaD-like protein [K06092]
PARD6B (139314426): (RefSeq) partitioning defective 6 homolog beta [K06093]
PARD6G (139315944): (RefSeq) partitioning defective 6 homolog gamma [K06093]
PARD6A (139323350): (RefSeq) partitioning defective 6 homolog alpha isoform X1 [K06093]
LLGL2 (139310462): lethal(2) giant larvae protein [K06094]
LLGL1 (139325114): lethal(2) giant larvae protein [K06094]
MPDZ (139311180): multiple PDZ domain protein [K06095]
TJP3 (139308336): tight junction protein 3 [K06097]
TJP2 (139313187): tight junction protein 2 [K06098]
SYMPK (139320929): symplekin [K06100]
CGN (139322017): cingulin [K06102]
AMOTL1 (139317070): angiomotin like [K06104]
AMOTL2 (139318126): angiomotin like [K06104]
TJAP1 (139308712): tight junction protein 4 [K06105]
CTTN (139310997): cortactin [K06106]
RAB13 (139321612): (RefSeq) ras-related protein Rab-13 [K06109]
VASP (139321485): (RefSeq) LOW QUALITY PROTEIN: vasodilator-stimulated phosphoprotein [K06274]
JAM2 (139316719): junctional adhesion molecule 2 [K06735]
JAM3 (139323100): junctional adhesion molecule 3 [K06785]
IGSF5 (139316667): junctional adhesion molecule 4 [K06786]
PRKAA1 (139311481): (RefSeq) 5'-AMP-activated protein kinase catalytic subunit alpha-1 isoform X1 [K07198; EC 2.7.11.31]
PRKAA2 (139314009): (RefSeq) 5'-AMP-activated protein kinase catalytic subunit alpha-2 [K07198; EC 2.7.11.31]
PRKAB2 (139313734): 5'-AMP-activated protein kinase, regulatory beta subunit [K07199]
PRKAB1 (139321944): 5'-AMP-activated protein kinase, regulatory beta subunit [K07199]
PRKAG1 (139312779): 5'-AMP-activated protein kinase, regulatory gamma subunit [K07200]
PRKAG3 (139325256): 5'-AMP-activated protein kinase, regulatory gamma subunit [K07200]
STK11 (139317359): (RefSeq) serine/threonine-protein kinase STK11 isoform X1 [K07298; EC 2.7.11.1]
TUBA1B (139312731): (RefSeq) tubulin alpha-1B chain [K07374]
TUBA1A (139312732): (RefSeq) tubulin alpha-1A chain [K07374]
139312733: tubulin alpha-1C chain [K07374]
139315380: tubulin alpha-1C chain-like [K07374]
139317778: tubulin alpha-3 chain [K07374]
139318973: tubulin alpha-8 chain-like [K07374]
139319025: tubulin alpha-1A chain-like [K07374]
139319743: tubulin alpha-1 chain-like [K07374]
139319915: tubulin alpha-8 chain [K07374]
139326052: LOW QUALITY PROTEIN: tubulin alpha chain-like [K07374]
139327349: tubulin alpha-1D chain [K07374]
RAB8A (139308237): (RefSeq) ras-related protein Rab-8A [K07901]
RAB8B (139323865): (RefSeq) ras-related protein Rab-8B [K07902]
EZR (139308787): (RefSeq) ezrin [K08007]
RAPGEF2 (139320632): Rap guanine nucleotide exchange factor 2 [K08018]
RAPGEF6 (139312482): Rap guanine nucleotide exchange factor 6 [K08020]
RUNX1 (139316685): (RefSeq) runt-related transcription factor 1 isoform X1 [K08367]
GATA4 (139319478): (RefSeq) transcription factor GATA-4 [K09183]
HSPA4 (139312492): heat shock 70kDa protein 4 [K09489]
MYL2 (139322484): myosin regulatory light chain 2 [K10351]
MYH10 (139312558): (RefSeq) myosin-10 isoform X1 [K10352]
MYH9 (139319466): (RefSeq) myosin-9 isoform X1 [K10352]
139325218: myosin-11 isoform X1 [K10352]
DLG2 (139316305): discs large protein 2 [K12075]
DLG1 (139318242): (RefSeq) disks large homolog 1 isoform X1 [K12076]
139312776: myosin light polypeptide 6-like isoform X1 [K12751]
139312778: myosin light polypeptide 6 isoform X1 [K12751]
MYL9 (139315419): (RefSeq) myosin regulatory light polypeptide 9 [K12755]
MYL12B (139314756): (RefSeq) myosin regulatory light chain 12B isoform X1 [K12757]
ARHGEF2 (139321662): Rho guanine nucleotide exchange factor 2 [K12791]
NEDD4L (139313349): E3 ubiquitin-protein ligase NEDD4-like [K13305; EC 2.3.2.26]
NHERF1 (139312641): sodium/hydrogen exchange regulatory cofactor NHE-RF1 [K13365]
SCRIB (139314504): protein scribble [K16175]
139318701: merlin [K16684]
NF2 (139322302): merlin [K16684]
AMOT (139322563): angiomotin [K16819]
ACTR2 (139309018): (RefSeq) actin-related protein 2 [K17260]
OCEL1 (139308428): (RefSeq) LOW QUALITY PROTEIN: occludin\/ELL domain-containing protein 1 [K17291]
MARVELD2 (139311376): (RefSeq) MARVEL domain-containing protein 2 [K17291]
ROCK2 (139308966): (RefSeq) rho-associated protein kinase 2 isoform X1 [K17388; EC 2.7.11.39]
PRKCE (139320129): (RefSeq) protein kinase C epsilon type [K18050; EC 2.7.11.13]
ACTR3 (139320092): (RefSeq) actin-related protein 3 [K18584]
PRKCZ (139325937): (RefSeq) protein kinase C zeta type isoform X1 [K18952; EC 2.7.11.13]
WHAMM (139323819): WASP homolog-associated protein with actin, membranes and microtubules [K20479]
ARHGAP17 (139325098): Rho GTPase-activating protein 17 [K20638]
ARHGEF18 (139316601): A-kinase anchor protein 18 [K21066]
MICALL2 (139325149): MICAL-like protein 2 [K21068]
DLG3 (139322656): discs large protein 3 [K21098]
139316018: MARVEL domain-containing protein 3 [K21099]
POPDC1 (139308886): blood vessel epicardial substance [K21108]
MPP4 (139327112): MAGUK p55 subfamily member 4 [K21109]
CGNL1 (139323996): cingulin-like protein 1 [K21110]
SYNPO (139310229): synaptopodin [K21112]

The pathway described above: Tight junction - Pituophis catenifer annectens (San Diego gophersnake)
KEGG pathway pcae04530
Class: Cellular Processes > Cellular community - eukaryotes
